Organism: Arenimonas malthae CC-JY-1. Proteins placed by automatic annotation (unreviewed entries).

Sub-pathway: glycine from L-serine
Step 1 of 1: glycine hydroxymethyltransferase (EC 2.1.2.1). Genes: glyA (N790_11640, A0A091ASZ1)
  (6R)-5,10-methylene-5,6,7,8-tetrahydrofolate + glycine + H2O = (6S)-5,6,7,8-tetrahydrofolate + L-serine [RHEA:15481]

Pathway: glycine biosynthesis (amino-acid biosynthesis) in Arenimonas malthae CC-JY-1.
